Gene set: AMINOBENZOATE_DEGRADATION
Species: Gossypium arboreum
Database: PlantGSEA
Description: ko00627 Aminobenzoate degradation

Genes (1):
Cotton_A_04908
